Tricarboxylic acid cycle in Cyclospora cayetanensis

Class: Carbohydrate metabolism. Proteins placed by automatic annotation (unreviewed entries).

Sub-pathway: succinate from succinyl-CoA (ligase route)
Step 1 of 1: succinate--CoA ligase (ADP-forming) (EC 6.2.1.5). Genes: cyc_07743 (A0A1D3D5X6), LOC34621689 (A0A6P5WCT2), LOC34623642 (A0A6P6S0X0)
  succinate + ATP + CoA = succinyl-CoA + ADP + phosphate [RHEA:17661]

Sub-pathway: fumarate from succinate (eukaryal route)
Step 1 of 1: succinate dehydrogenase (EC 1.3.5.1). Genes: cyc_01698 (A0A1D3CS12), LOC34618662 (A0A6P6RPQ9), LOC34619546 (A0A6P6RW51)
  a quinone + succinate = fumarate + a quinol [RHEA:40523]

Not placed at a step:
Other members. Genes: cyc_00723 (A0A1D3CWK5), cyc_05314 (A0A1D3CWM3), LOC34617845 (A0A6P6RSP9)
